MapMan bin: Coenzyme metabolism > iron-sulfur cluster assembly machinery > plastidial SUF system > transfer phase
Species: Asparagus officinalis
Database: MapMan bin assignment (PLAZA 5.0)
Identifier: 7.11.1.2
Parent bin: Coenzyme metabolism > iron-sulfur cluster assembly machinery > plastidial SUF system
Child terms with annotated genes: Coenzyme metabolism > iron-sulfur cluster assembly machinery > plastidial SUF system > transfer phase > scaffold protein (SUF-A) (1); Coenzyme metabolism > iron-sulfur cluster assembly machinery > plastidial SUF system > transfer phase > scaffold protein (NFU1/2/3) (2); Coenzyme metabolism > iron-sulfur cluster assembly machinery > plastidial SUF system > transfer phase > scaffold protein (HCF101) (1); Coenzyme metabolism > iron-sulfur cluster assembly machinery > plastidial SUF system > transfer phase > assembly factor (IBA57) (1); Coenzyme metabolism > iron-sulfur cluster assembly machinery > plastidial SUF system > transfer phase > redox-dependent regulator (BolA4) (1); Coenzyme metabolism > iron-sulfur cluster assembly machinery > plastidial SUF system > transfer phase > redox-dependent regulator (BolA2) (1)

Coenzyme metabolism > iron-sulfur cluster assembly machinery > plastidial SUF system > transfer phase > scaffold protein (SUF-A) (1):
- evm.TU.AsparagusV1_01.2267.V1.1

Coenzyme metabolism > iron-sulfur cluster assembly machinery > plastidial SUF system > transfer phase > scaffold protein (NFU1/2/3) (2):
- evm.TU.AsparagusV1_05.2444.V1.1
- evm.TU.AsparagusV1_09.701.V1.1

Coenzyme metabolism > iron-sulfur cluster assembly machinery > plastidial SUF system > transfer phase > scaffold protein (HCF101) (1):
evm.TU.AsparagusV1_08.624.V1.1

Coenzyme metabolism > iron-sulfur cluster assembly machinery > plastidial SUF system > transfer phase > assembly factor (IBA57) (1):
- evm.TU.AsparagusV1_07.1775.V1.1

Coenzyme metabolism > iron-sulfur cluster assembly machinery > plastidial SUF system > transfer phase > redox-dependent regulator (BolA4) (1):
- evm.TU.AsparagusV1_04.2281.V1.1

Coenzyme metabolism > iron-sulfur cluster assembly machinery > plastidial SUF system > transfer phase > redox-dependent regulator (BolA2) (1):
evm.TU.AsparagusV1_04.836.V1.1
